AGORA2 Roseburia hominis ERR1022292: Beta-alanine metabolism
Organism: Roseburia hominis ERR1022292
4 reactions and 2 genes.

- 4-Aminobutanal + H2O + NAD+ → 4-Aminobutanoate + 2 H+ + NADH in the cytosol. Aminobutyraldehyde Dehydrogenase (EC 1.2.1.-, 1.2.1.19, 1.2.1.3), encoded by ERR1022292.contigs.RAST.CDS.5449.
- 4-Aminobutanal + H2O + NADP+ ⇌ 4-Aminobutanoate + 2 H+ + NADPH in the cytosol. 4-Aminobutyraldehyde:nad[c]+ oxidoreductase (EC 1.2.1.3), encoded by ERR1022292.contigs.RAST.CDS.5449.
- L-aspartate + H+ → beta-alanine + CO2 in the cytosol. Aspartate 1-Decarboxylase (EC 4.1.1.11, 4.1.1.15), encoded by ERR1022292.contigs.RAST.CDS.2588.
- beta-Aminopropion aldehyde + H2O + NAD+ → beta-alanine + 2 H+ + NADH in the cytosol. Beta-Aminopropion Aldehyde:NAD+ Oxidoreductase, encoded by ERR1022292.contigs.RAST.CDS.5449.